Thiamine diphosphate biosynthesis in Pochonia chlamydosporia 170

Class: Cofactor biosynthesis. Proteins placed by automatic annotation (unreviewed entries).

Sub-pathway: thiamine diphosphate from thiamine
Step 1 of 1: thiamine diphosphokinase (EC 2.7.6.2). Genes: VFPPC_13425 (A0A179G0H2)
  thiamine + ATP = thiamine diphosphate + AMP + H(+) [RHEA:11576]

Sub-pathway: thiamine phosphate from 4-amino-2-methyl-5-diphosphomethylpyrimidine and 4-methyl-5-(2-phosphoethyl)-thiazole
Step 1 of 1: thiamine phosphate synthase (EC 2.5.1.3); hydroxyethylthiazole kinase (EC 2.7.1.50). Genes: VFPPC_13327 (A0A179FX72)
  4-methyl-5-(2-phosphooxyethyl)-thiazole + 4-amino-2-methyl-5-(diphosphooxymethyl)pyrimidine + H(+) = thiamine phosphate + diphosphate [RHEA:22328]
  2-(2-carboxy-4-methylthiazol-5-yl)ethyl phosphate + 4-amino-2-methyl-5-(diphosphooxymethyl)pyrimidine + 2 H(+) = thiamine phosphate + CO2 + diphosphate [RHEA:47848]
  2-[(2R,5Z)-2-carboxy-4-methylthiazol-5(2H)-ylidene]ethyl phosphate + 4-amino-2-methyl-5-(diphosphooxymethyl)pyrimidine + 2 H(+) = thiamine phosphate + CO2 + diphosphate [RHEA:47844]
  5-(2-hydroxyethyl)-4-methylthiazole + ATP = 4-methyl-5-(2-phosphooxyethyl)-thiazole + ADP + H(+) [RHEA:24212]

Not placed at a step:
Member. Genes: VFPPC_01242 (A0A179G6Y1)
  N(6)-(pyridoxal phosphate)-L-lysyl-[4-amino-5-hydroxymethyl-2-methylpyrimidine phosphate synthase] + L-histidyl-[4-amino-5-hydroxymethyl-2-methylpyrimidine phosphate synthase] + 2 Fe(3+) + 4 H2O = L-lysyl-[4-amino-5-hydroxymethyl-2-methylpyrimidine phosphate synthase] + (2S)-2-amino-5-hydroxy-4-oxopentanoyl-[4-amino-5-hydroxymethyl-2-methylpyrimidine phosphate synthase] + 4-amino-2-methyl-5-(phosphooxymethyl)pyrimidine + 3-oxopropanoate + 2 Fe(2+) + 2 H(+) [RHEA:65756]
